Glutathione metabolism - Halorhabdus utahensis
KEGG pathway hut00480
Organism: Halorhabdus utahensis (Prokaryotes > Archaea > Methanobacteriota > Halorhabdus)
The steps and any description are KEGG's general ones. This genome's genes are matched to them by orthology.
Only part of this genome's gene assignments is listed here.
Class: Metabolism > Metabolism of other amino acids

Reactions
* L-Glutamate => gamma-L-Glutamyl-L-cysteine. ATP + L-Glutamate + L-Cysteine <=> ADP + Orthophosphate + gamma-L-Glutamyl-L-cysteine (R00894, EC 6.3.2.2). Catalysed by glutamate---cysteine ligase / carboxylate-amine ligase: Huta_0405.
* Glutathione => Cys-Gly + L-Glutamate. Glutathione + H2O <=> Cys-Gly + L-Glutamate (R00494, EC 3.4.19.13). Catalysed by gamma-glutamyltranspeptidase / glutathione hydrolase: Huta_1894.
* Glutathione + L-Amino acid => (5-L-Glutamyl)-L-amino acid + Cys-Gly. Glutathione + L-Amino acid <=> Cys-Gly + (5-L-Glutamyl)-L-amino acid (R01262, EC 2.3.2.2). Catalysed by gamma-glutamyltranspeptidase / glutathione hydrolase: Huta_1894.
* R-S-Glutathione => R-S-Cysteinylglycine + L-Glutamate. R-S-Glutathione + H2O <=> R-S-Cysteinylglycine + L-Glutamate (R03916, EC 2.3.2.2). Catalysed by gamma-glutamyltranspeptidase / glutathione hydrolase: Huta_1894.
* NADP+ => NADPH. Isocitrate + NADP+ <=> 2-Oxoglutarate + CO2 + NADPH + H+ (R00267, EC 1.1.1.42). Catalysed by isocitrate dehydrogenase: Huta_0281.
* Bis-gamma-glutamylcystine => gamma-L-Glutamyl-L-cysteine. 2 gamma-L-Glutamyl-L-cysteine + NADP+ <=> Bis-gamma-glutamylcystine + NADPH + H+ (R02742, EC 1.8.1.13). Catalysed by bis-gamma-glutamylcystine reductase: Huta_0885.
